Path2Models BMID000000141080: Fructose and mannose metabolism
Organism: Picrophilus torridus (strain ATCC 700027 / DSM 9790 / JCM 10055 / NBRC 100828)
12 reactions and 9 genes.
The model assigns no subsystems; reactions are grouped by the KEGG pathway of their KEGG reaction, so a group may be only a fragment of its pathway. Arrows are two-way because the pipeline did not curate directions.

reaction | equation | compartment | EC | gene rule | PMID
MNXR2184_i: D-fructose-1,6-bisphosphate D-glyceraldehyde-3-phosphate-lyase (glycerone-phosphate-forming) | D-fructofuranose 1,6-bisphosphate(4-) ⇌ D-glyceraldehyde 3-phosphate + glycerone phosphate | intracellular | 4.1.2.13 | PTO0807 | -
MNXR5115_i: D-glyceraldehyde-3-phosphate aldose-ketose-isomerase | glycerone phosphate ⇌ D-glyceraldehyde 3-phosphate | intracellular | 5.3.1.1 | PTO0348 | -
MNXR2185_i: D-Fructose 1-phosphate D-glyceraldehyde-3-phosphate-lyase | D-glyceraldehyde + glycerone phosphate ⇌ D-fructofuranose 1-phosphate(2-) | intracellular | 4.1.2.13 | PTO0807 | -
MNXR2194_i: L-Fuculose-1-phosphate lactaldehyde-lyase | (S)-lactaldehyde + glycerone phosphate ⇌ L-fuculose 1-phosphate(2-) | intracellular | 4.1.2.17 | PTO1347 | -
MNXR39694_i: ATP:D-fructose-6-phosphate 1-phosphotransferase | H(+) + D-fructofuranose 1,6-bisphosphate(4-) + ADP ⇌ ATP + beta-D-fructofuranose 6-phosphate(2-) | intracellular | 2.7.1.11 | PTO1237 or PTO0807 | -
MNXR39683_i: D-Fructose-1,6-bisphosphate 1-phosphohydrolase | H2O + D-fructofuranose 1,6-bisphosphate(4-) ⇌ beta-D-fructofuranose 6-phosphate(2-) + phosphate | intracellular | 3.1.3.11 | PTO0807 or PTO1237 | -
MNXR35641_i: D-mannose-6-phosphate aldose-ketose-isomerase | beta-D-fructofuranose 6-phosphate(2-) ⇌ D-mannopyranose 6-phosphate(2-) | intracellular | 5.3.1.8 | PTO1226 | -
MNXR4351_i: D-mannose 6-phosphate 1,6-phosphomutase | alpha-D-mannose 1-phosphate(2-) ⇌ D-mannopyranose 6-phosphate(2-) | intracellular | 5.4.2.8 | PTO1166 | -
MNXR39690_i: diphosphate:D-fructose-6-phosphate 1-phosphotransferase | H(+) + D-fructofuranose 1,6-bisphosphate(4-) + phosphate ⇌ diphosphate(3-) + beta-D-fructofuranose 6-phosphate(2-) | intracellular | 2.7.1.90 | PTO0807 or PTO1237 | -
MNXR3412_i: GTP:alpha-D-mannose-1-phosphate guanylyltransferase | H(+) + GTP + alpha-D-mannose 1-phosphate(2-) ⇌ diphosphate(3-) + GDP-alpha-D-mannose | intracellular | 2.7.7.13 | PTO0702 | -
MNXR55693_i: GDP:D-mannose-1-phosphate guanylyltransferase | H(+) + GDP-alpha-D-mannose + phosphate ⇌ H(+) + GDP(2-) + alpha-D-mannose 1-phosphate(2-) | intracellular | 2.7.7.22 | PTO0702 | -
MNXR59462_i: R03234 | H(+) + NADPH + L-sorbose 1-phosphate ⇌ D-glucitol 6-phosphate + NADP(+) | intracellular | 1.1.1.- | PTO0728 or PTO1159 | -

Genes: PTO0807, PTO0348, PTO1237, PTO1226, PTO1166, PTO0702, PTO1347, PTO0728, PTO1159